# Renal cell carcinoma - Gracilinanus agilis (agile gracile opossum)
KEGG pathway gas05211
Organism: Gracilinanus agilis (agile gracile opossum) (Eukaryotes > Animals > Mammals > Didelphimorphia)
Genes are placed on KEGG's reference pathway by orthology. The organism may not use every step.
Class: Human Diseases > Cancer: specific types

[Interactions and regulation (reference wiring, genes placed by orthology)]
CREBBP/EP300 binds HIF1A/EPAS1.
HIF1A/EPAS1 induces expression of SLC2A1, VEGFA, TGFB1/TGFB2/TGFB3 and PDGFB.
EGLN3/EGLN2/EGLN1 activates HIF1A/EPAS1.
ARNT/ARNT2 binds HIF1A/EPAS1.
HGF activates MET.
MET activates GAB1 by phosphorylation.
MET activates GRB2.
GRB2 activates SOS2/SOS1.
GAB1 activates PIK3CD group (PIK3CD, PIK3CB, PIK3CA, PIK3R1, 123256513 [PIK3R1_2_3], 123256515 [PIK3R1_2_3]), CRKL/CRK, PTPN11/123243044 [PTPN11] and GRB2.
PTPN11/123243044 [PTPN11] acts indirectly on MAPK3/MAPK1.
MAPK3/MAPK1 activates ETS1 and JUN by phosphorylation.
CRKL/CRK activates RAPGEF1.
RAPGEF1 activates RAP1A group (RAP1A, RAP1B, 123233503 [RAP1B], 123234910 [RAP1B]).
PIK3CD group acts indirectly on AKT1/AKT2/AKT3.
AKT1/AKT2/AKT3 inhibits BAD.
BRAF/RAF1/ARAF activates MAP2K1/MAP2K2 by phosphorylation.
MAP2K1/MAP2K2 activates MAPK3/MAPK1 by phosphorylation.
RAC1 activates PAK1 group (PAK1, PAK2, PAK3, PAK4, PAK5, 123237916 [PAK6]).
CDC42 group (CDC42, 123238976 [CDC42], 123241296 [CDC42], 123249295 [CDC42]) activates PAK1 group.
Fumarate inhibits EGLN3/EGLN2/EGLN1.

[Genes]
PIK3CD (123240288): phosphatidylinositol 4,5-bisphosphate 3-kinase catalytic subunit delta isoform [K00922; EC 2.7.1.153]
PIK3CB (123242322): phosphatidylinositol 4,5-bisphosphate 3-kinase catalytic subunit beta isoform isoform X1 [K00922; EC 2.7.1.153]
PIK3CA (123242831): phosphatidylinositol 4,5-bisphosphate 3-kinase catalytic subunit alpha isoform [K00922; EC 2.7.1.153]
FH (123247792): fumarate hydratase, mitochondrial [K01679; EC 4.2.1.2]
BAD (123251373): bcl2-associated agonist of cell death [K02158]
PIK3R1 (123236876): phosphatidylinositol 3-kinase regulatory subunit alpha isoform X1 [K02649]
123256513: phosphoinositide-3-kinase regulatory subunit alpha/beta/delta [K02649]
123256515: phosphoinositide-3-kinase regulatory subunit alpha/beta/delta [K02649]
ETS1 (123240633): protein C-ets-1 isoform X1 [K02678]
SOS2 (123233974): son of sevenless homolog 2 [K03099]
SOS1 (123236829): son of sevenless homolog 1 isoform X1 [K03099]
RBX1 (123250747): E3 ubiquitin-protein ligase RBX1 [K03868; EC 2.3.2.32]
CUL2 (123249627): cullin-2 isoform X1 [K03870]
VHL (123230700): von Hippel-Lindau disease tumor suppressor [K03871]
ELOC (123238618): elongin-C [K03872]
123240112: elongin-C [K03872]
ELOB (123230960): elongin-B [K03873]
RAP1A (123244057): ras-related protein Rap-1A isoform X1 [K04353]
GRB2 (123245523): growth factor receptor-bound protein 2 [K04364]
BRAF (123249501): serine/threonine-protein kinase B-raf isoform X1 [K04365; EC 2.7.11.1]
RAF1 (123239466): RAF proto-oncogene serine/threonine-protein kinase isoform X1 [K04366; EC 2.7.11.1]
MAP2K1 (123238040): dual specificity mitogen-activated protein kinase kinase 1 [K04368; EC 2.7.12.2]
MAP2K2 (123243007): dual specificity mitogen-activated protein kinase kinase 2 [K04369; EC 2.7.12.2]
MAPK3 (123230857): mitogen-activated protein kinase 3 [K04371; EC 2.7.11.24]
MAPK1 (123245714): mitogen-activated protein kinase 1 isoform X1 [K04371; EC 2.7.11.24]
RAC1 (123234292): ras-related C3 botulinum toxin substrate 1 isoform X1 [K04392]
123238976: cell division control protein 42 homolog [K04393]
CDC42 (123240362): cell division control protein 42 homolog isoform X1 [K04393]
123241296: cell division control protein 42 homolog [K04393]
123249295: cell division control protein 42 homolog [K04393]
PAK1 (123240520): serine/threonine-protein kinase PAK 1 isoform X1 [K04409; EC 2.7.11.1]
PAK2 (123242334): serine/threonine-protein kinase PAK 2 [K04410; EC 2.7.11.1]
CRKL (123232459): crk-like protein [K04438]
CRK (123246812): adapter molecule crk [K04438]
JUN (123247656): transcription factor AP-1 isoform X1 [K04448]
AKT1 (123237620): RAC-alpha serine/threonine-protein kinase [K04456; EC 2.7.11.1]
AKT2 (123242998): RAC-beta serine/threonine-protein kinase isoform X1 [K04456; EC 2.7.11.1]
AKT3 (123247425): RAC-gamma serine/threonine-protein kinase [K04456; EC 2.7.11.1]
CREBBP (123231726): CREB-binding protein [K04498; EC 2.3.1.48]
EP300 (123250301): histone acetyltransferase p300 [K04498; EC 2.3.1.48]
MET (123250354): hepatocyte growth factor receptor [K05099; EC 2.7.10.1]
VEGFA (123246427): vascular endothelial growth factor A [K05448]
HGF (123249991): hepatocyte growth factor [K05460]
PAK3 (123253292): serine/threonine-protein kinase PAK 3 [K05733; EC 2.7.11.1]
PAK4 (123240041): serine/threonine-protein kinase PAK 4 [K05734; EC 2.7.11.1]
123237916: serine/threonine-protein kinase PAK 6 isoform X1 [K05735; EC 2.7.11.1]
PAK5 (123233372): serine/threonine-protein kinase PAK 5 [K05736; EC 2.7.11.1]
RAPGEF1 (123233623): rap guanine nucleotide exchange factor 1 [K06277]
CDKN1A (123243800): cyclin-dependent kinase inhibitor 1 [K06625]
123243044: tyrosine-protein phosphatase non-receptor type 11-like [K07293; EC 3.1.3.48]
PTPN11 (123256872): tyrosine-protein phosphatase non-receptor type 11 [K07293; EC 3.1.3.48]
SLC2A1 (123240420): solute carrier family 2, facilitated glucose transporter member 1 [K07299]
KRAS (123248684): GTPase KRas isoform X1 [K07827]
123251828: GTPase KRas [K07827]
123232515: GTPase NRas-like [K07828]
NRAS (123247194): GTPase NRas [K07828]
123233503: ras-related protein Rap-1b-like [K07836]
123234910: ras-related protein Rap-1b-like isoform X1 [K07836]
RAP1B (123248572): ras-related protein Rap-1b [K07836]
HIF1A (123237751): hypoxia-inducible factor 1-alpha [K08268]
ARAF (123253593): serine/threonine-protein kinase A-Raf isoform X1 [K08845; EC 2.7.11.1]
EPAS1 (123236845): hypoxia-inducible factor 2 alpha [K09095]
ARNT (123246755): aryl hydrocarbon receptor nuclear translocator [K09097]
123253591: transcription factor E3 [K09105]
TFE3 (123253993): transcription factor E3 [K09105]
EGLN3 (123235924): prolyl hydroxylase EGLN3 [K09592; EC 1.14.11.29]
EGLN2 (123240013): prolyl hydroxylase EGLN2 isoform X1 [K09592; EC 1.14.11.29]
EGLN1 (123245463): egl nine homolog 1 isoform X1 [K09592; EC 1.14.11.29]
GAB1 (123253006): GRB2-associated-binding protein 1 [K09593]
FLCN (123235514): folliculin [K09594]
PRCC (123244695): proline-rich protein PRCC [K13105]
TGFB1 (123256028): transforming growth factor beta-1 proprotein [K13375]
TGFB2 (123247856): transforming growth factor beta-2 proprotein [K13376]
TGFB3 (123235863): transforming growth factor beta-3 proprotein [K13377]
ARNT2 (123234222): aryl hydrocarbon receptor nuclear translocator 2 [K15589]
PDGFB (123250075): platelet-derived growth factor subunit B [K17386]
